EMBL GEMs Porphyrobacter donghaensis CCH1 A1: Aromatic Compound degradation
Organism: Porphyrobacter donghaensis CCH1 A1
10 reactions and 3 genes.
The model file names no subsystems; reactions are grouped by the subsystem or pathway that their identifiers have in BiGG, VMH, KEGG or MetaCyc, so a group may be only a fragment of its pathway.

1. 3-hydroxypimeloyl-CoA dehydrogenase (3HOPCD), EC 1.1.1.35
   NAD+ + 3-Hydroxypimelyl-CoA <=> H+ + NADH + 3-Oxopimeloyl-CoA  (cytosol)
   Genes: WP_073974439.1

2. Oxopimelylcoa:glutarylcoa acyltransferase (OGCOAAT), EC 2.3.1.16
   CoA + 3-Oxopimeloyl-CoA <=> Acetyl-CoA + 5 H+ + Glutaryl-CoA  (cytosol)
   Genes: WP_073974605.1

3. Benzoylsuccinyl-CoA thiolase (BSCT)
   CoA + 4 H+ + O-Succinylbenzoyl-CoA <=> Succinyl-CoA + Benzoyl-CoA  (cytosol)

4. BenzoylCoA reductase (Ech associated, periplasm) 6 protons (BCR6pp)
   6 H+ [periplasm] + Benzoyl-CoA [cytosol] + Ferredoxin (reduced form 4:2) [cytosol] <=> 4 H+ [cytosol] + Cyclohexa-1,5-dienecarbonyl-CoA [cytosol] + Ferredoxin (oxidized form 4:2) [cytosol]

5. Cyclohexa-1,5-dienecarbonyl-CoA hydro-lyase (CHDCCH), EC 4.2.1.100
   H2O + Cyclohexa-1,5-dienecarbonyl-CoA <=> 6-Hydroxycyclohex-1-ene-1-carboxyl-CoA  (cytosol)

6. 6-hydroxycyclohex-1-ene-1-carbonyl CoA dehydrogenase (HOCCD), EC 1.1.1.368
   NAD+ + 6-Hydroxycyclohex-1-ene-1-carboxyl-CoA <=> 5 H+ + NADH + 6-oxocyclohex-1-ene-1-carboxyl-CoA  (cytosol)

7. Benzaldehyde dehydrogenase (BZDH), EC 1.2.1.29
   H2O + NAD+ + Benzaldehyde => 2 H+ + NADH + Benzoate  (cytosol)
   Genes: WP_073974870.1

8. P-cresol transport vis diffusion (extra-organism to periplasm) (CREStex)
   P-Cresol [periplasm] <=> P-Cresol [extracellular space]

9. 6-oxo-cyclohex-1-ene-carbonyl-CoA hydrolase (OCHCCH), EC 3.7.1.21
   3-Hydroxypimelyl-CoA => 4 H+ + 2 H2O + 6-oxocyclohex-1-ene-1-carboxyl-CoA  (cytosol)

10. VNDH 2 (VNDH_2), EC 1.2.1.64
   H2O + NAD+ + 4-Hydroxybenzaldehyde => 4-Hydroxybenzoate + 2 H+ + NADH  (cytosol)
   Genes: WP_073974870.1